# Quorum sensing - Sideroxyarcus emersonii
KEGG pathway seme02024
Organism: Sideroxyarcus emersonii (Prokaryotes > Bacteria > Betaproteobacteria > Sideroxyarcus)
Genes are placed on KEGG's reference pathway by orthology. The organism may not use every step.
Class: Cellular Processes > Cellular community - prokaryotes

Interactions and regulation (reference wiring, genes placed by orthology)
- Key: -> activation, -| inhibition, => induced expression, =| repressed expression, --- binding, -+- dissociation, ..> indirect effect, -/- lost interaction, ... state change.
- MIZ01_1352 [glrK] -> MIZ01_1350 [glrR] (phosphorylation)

Genes
- MIZ01_1223: RNA-binding protein Hfq [K03666]
- MIZ01_0177: anthranilate synthase component 1 [K01657; EC 4.1.3.27]
- MIZ01_0176: anthranilate synthase component 2 [K01658; EC 4.1.3.27]
- MIZ01_1352: sensor histidine kinase GlrK [K07711; EC 2.7.13.3]
- MIZ01_1350: transcriptional regulatory protein GlrR [K07715]
- MIZ01_0429: flagellar transcriptional regulator FlhD [K02403]
- MIZ01_0430: flagellar transcriptional regulator FlhC [K02402]
- MIZ01_2118: KDP operon transcriptional regulatory protein KdpE [K07667]
- MIZ01_1423: leucine-, isoleucine-, valine-, threonine-, and alanine-binding protein [K01999]
- MIZ01_1957: leucine-, isoleucine-, valine-, threonine-, and alanine-binding protein [K01999]
- MIZ01_2460: leucine-, isoleucine-, valine-, threonine-, and alanine-binding protein [K01999]
- MIZ01_1422: high-affinity branched-chain amino acid transport system permease protein LivH [K01997]
- MIZ01_1956: high-affinity branched-chain amino acid transport system permease protein LivH [K01997]
- MIZ01_2459: high-affinity branched-chain amino acid transport system permease protein LivH [K01997]
- MIZ01_1421: vitamin B12 import ATP-binding protein BtuD [K01995]
- MIZ01_1955: vitamin B12 import ATP-binding protein BtuD [K01995]
- MIZ01_2458: hypothetical protein [K01998]
- MIZ01_2457: lipopolysaccharide export system ATP-binding protein LptB [K01995]
- MIZ01_1954: high-affinity branched-chain amino acid transport ATP-binding protein LivF [K01996]
- MIZ01_2456: high-affinity branched-chain amino acid transport ATP-binding protein LivF [K01996]
- MIZ01_1689: fatty acid oxidation complex subunit alpha [K13816]
- MIZ01_1630: long-chain-fatty-acid--CoA ligase FadD15 [K01897; EC 6.2.1.3]
- MIZ01_1687: cyclic di-GMP phosphodiesterase response regulator RpfG [K13815]
- MIZ01_0364: hypothetical protein [K10914]
- MIZ01_2475: hypothetical protein [K10914]
- MIZ01_0576: riboflavin biosynthesis protein RibD [K11752; EC 3.5.4.26, 1.1.1.193]
- MIZ01_1080: multidrug/solvent efflux pump outer membrane protein MepC [K18139]
- MIZ01_0933: heme-binding protein A [K02035]
- MIZ01_1094: hypothetical protein [K02035]
- MIZ01_0932: glutathione transport system permease protein GsiC [K02033]
- MIZ01_1096: dipeptide transport system permease protein DppB [K02033]
- MIZ01_0931: glutathione transport system permease protein GsiD [K02034]
- MIZ01_1097: hypothetical protein [K02034]
- MIZ01_0929: oligopeptide transport ATP-binding protein OppD [K02031]
- MIZ01_1098: glutathione import ATP-binding protein GsiA [K02031]
- MIZ01_0930: oligopeptide transport ATP-binding protein OppF [K02032]
- MIZ01_2729: membrane protein insertase YidC [K03217]
- MIZ01_0692: protein translocase subunit SecE [K03073]
- MIZ01_0999: protein-export membrane protein SecG [K03075]
- MIZ01_0725: protein translocase subunit SecY [K03076]
- MIZ01_0900: Sec translocon accessory complex subunit YajC [K03210]
- MIZ01_2476: protein translocase subunit SecA [K03070; EC 7.4.2.8]
- MIZ01_2098: signal recognition particle receptor FtsY [K03110]
- MIZ01_2383: protein-export protein SecB [K03071]
- MIZ01_2512: signal recognition particle protein [K03106; EC 3.6.5.4]
